# External stimuli response > pathogen > pattern-triggered immunity (PTI) network > fungal elicitor response

Organism: Calamus simplicifolius
Source: MapMan bin assignment (PLAZA 5.0)

External stimuli response > pathogen > pattern-triggered immunity (PTI) network > fungal elicitor response > CERK1-LYK5 chitin receptor complex (1):
CALSI_Maker00011272

External stimuli response > pathogen > pattern-triggered immunity (PTI) network > fungal elicitor response > chitin receptor protein kinase (CEBiP) (2):
CALSI_Maker00024622, CALSI_Maker00028913

External stimuli response > pathogen > pattern-triggered immunity (PTI) network > fungal elicitor response > protein kinase (PBL27/RLCK185) (11):
CALSI_Maker00002769, CALSI_Maker00016113, CALSI_Maker00016116, CALSI_Maker00022361, CALSI_Maker00023294, CALSI_Maker00024199, CALSI_Maker00030571, CALSI_Maker00030722, CALSI_Maker00036957, CALSI_Maker00036970, CALSI_Maker00038466

Identifier: 26.9.1.2
Parent bin: External stimuli response > pathogen > pattern-triggered immunity (PTI) network
Child terms with annotated genes: External stimuli response > pathogen > pattern-triggered immunity (PTI) network > fungal elicitor response > CERK1-LYK5 chitin receptor complex (1); External stimuli response > pathogen > pattern-triggered immunity (PTI) network > fungal elicitor response > chitin receptor protein kinase (CEBiP) (2); External stimuli response > pathogen > pattern-triggered immunity (PTI) network > fungal elicitor response > protein kinase (PBL27/RLCK185) (11)
